Organism: Labilibaculum manganireducens. Proteins placed by automatic annotation (unreviewed entries).

Member: molybdopterin molybdotransferase (EC 2.10.1.1). Genes: BZG01_17870 (A0A2N3HVT1)
  adenylyl-molybdopterin + molybdate = Mo-molybdopterin + AMP + H(+) [RHEA:35047]
Member: GTP 3',8-cyclase (EC 4.1.99.22). Genes: BZG01_17865 (A0A2N3HVV1)
  GTP + AH2 + S-adenosyl-L-methionine = (8S)-3',8-cyclo-7,8-dihydroguanosine 5'-triphosphate + 5'-deoxyadenosine + L-methionine + A + H(+) [RHEA:49576]
Member: cyclic pyranopterin monophosphate synthase (EC 4.6.1.17). Genes: BZG01_17860 (A0A2N3HVU5)
  (8S)-3',8-cyclo-7,8-dihydroguanosine 5'-triphosphate = cyclic pyranopterin phosphate + diphosphate [RHEA:49580]

Pathway: molybdopterin biosynthesis (cofactor biosynthesis) in Labilibaculum manganireducens.
